# Glycine, serine and threonine metabolism - Xanthobacter versatilis
KEGG pathway xau00260
Organism: Xanthobacter versatilis (Prokaryotes > Bacteria > Alphaproteobacteria > Xanthobacter)
Projected from a reference pathway through KEGG orthologs, so not all of it need apply to this organism.
Class: Metabolism > Amino acid metabolism

Serine is derived from 3-phospho-D-glycerate, an intermediate of glycolysis, and glycine is derived from serine. Threonine is an essential amino acid, which animals cannot synthesize. In bacteria and plants, threonine is derived from aspartate.

## Threonine biosynthesis, aspartate => homoserine => threonine (module M00018, complete in this genome)
Step 1: L-Aspartate => 4-Phospho-L-aspartate. ATP + L-Aspartate <=> ADP + 4-Phospho-L-aspartate (R00480, EC 2.7.2.4). Catalysed by aspartate kinase: Xaut_2625.
Step 2: 4-Phospho-L-aspartate => L-Aspartate 4-semialdehyde. L-Aspartate 4-semialdehyde + Orthophosphate + NADP+ <=> 4-Phospho-L-aspartate + NADPH + H+ (R02291, EC 1.2.1.11). Catalysed by aspartate-semialdehyde dehydrogenase: Xaut_2214.
Step 3: L-Aspartate 4-semialdehyde <=> L-Homoserine. L-Homoserine + NAD+ <=> L-Aspartate 4-semialdehyde + NADH + H+ (R01773, EC 1.1.1.3). Catalysed by homoserine dehydrogenase: Xaut_3521. Alternatively: L-Homoserine + NADP+ <=> L-Aspartate 4-semialdehyde + NADPH + H+ (R01775, EC 1.1.1.3). Catalysed by homoserine dehydrogenase: Xaut_3521.
Step 4: L-Homoserine => O-Phospho-L-homoserine. ATP + L-Homoserine <=> ADP + O-Phospho-L-homoserine (R01771, EC 2.7.1.39). Catalysed by homoserine kinase type II: Xaut_2356.
Step 5: O-Phospho-L-homoserine => L-Threonine. O-Phospho-L-homoserine + H2O <=> L-Threonine + Orthophosphate (R01466, EC 4.2.3.1). Catalysed by threonine synthase: Xaut_3524.

## Serine biosynthesis, glycerate-3P => serine (module M00020, complete in this genome)
Step 1: 3-Phospho-D-glycerate <=> 3-Phosphonooxypyruvate. 3-Phospho-D-glycerate + NAD+ <=> 3-Phosphonooxypyruvate + NADH + H+ (R01513, EC 1.1.1.95). Catalysed by D-3-phosphoglycerate dehydrogenase / 2-oxoglutarate reductase: Xaut_1202, Xaut_2822, Xaut_3822.
Step 2: 3-Phosphonooxypyruvate <=> O-Phospho-L-serine. O-Phospho-L-serine + 2-Oxoglutarate <=> 3-Phosphonooxypyruvate + L-Glutamate (R04173, EC 2.6.1.52). Catalysed by phosphoserine aminotransferase: Xaut_1203.
Step 3: O-Phospho-L-serine => L-Serine. O-Phospho-L-serine + H2O <=> L-Serine + Orthophosphate (R00582, EC 3.1.3.3). Catalysed by phosphoserine phosphatase: Xaut_1660.

## Glycine cleavage system (module M00621, complete in this genome)
Step 1: Glycine + Lipoylprotein <=> [Protein]-S8-aminomethyldihydrolipoyllysine + CO2 (R03425, EC 1.4.4.2). Catalysed by glycine cleavage system P protein (glycine dehydrogenase) subunit 1: Xaut_2198; glycine cleavage system P protein (glycine dehydrogenase) subunit 2: Xaut_2197.
Step 2: [Protein]-S8-aminomethyldihydrolipoyllysine + Tetrahydrofolate <=> Dihydrolipoylprotein + 5,10-Methylenetetrahydrofolate + Ammonia (R04125, EC 2.1.2.10). Catalysed by glycine cleavage system T protein (aminomethyltransferase): Xaut_2201, Xaut_3187.
Step 3: Dihydrolipoylprotein => Lipoylprotein. Dihydrolipoylprotein + NAD+ <=> Lipoylprotein + NADH + H+ (R03815, EC 1.8.1.4). Catalysed by dihydrolipoyl dehydrogenase: Xaut_0159, Xaut_3894.
Step 4: From the substrate of step 2: Glycine + Tetrahydrofolate => Ammonia + 5,10-Methylenetetrahydrofolate. Glycine + Tetrahydrofolate + NAD+ <=> 5,10-Methylenetetrahydrofolate + Ammonia + CO2 + NADH + H+ (R01221, EC 1.4.1.27). Catalysed by glycine cleavage system P protein (glycine dehydrogenase) subunit 1: Xaut_2198; glycine cleavage system P protein (glycine dehydrogenase) subunit 2: Xaut_2197; dihydrolipoyl dehydrogenase: Xaut_0159, Xaut_3894; glycine cleavage system T protein (aminomethyltransferase): Xaut_2201, Xaut_3187; glycine cleavage system H protein: Xaut_2200.

## Betaine degradation, bacteria, betaine => pyruvate (module M00975, partly present)
Step 1: Betaine => N,N-Dimethylglycine. Reaction R13016. No gene is listed for this step.
Step 2: N,N-Dimethylglycine => Sarcosine. Reaction R01564 or R01565 or R13028. No gene is listed for this step.
Step 3: Sarcosine => Glycine. Sarcosine + H2O + Oxygen <=> Glycine + Formaldehyde + Hydrogen peroxide (R00610, EC 1.5.3.1). Catalysed by sarcosine oxidase, subunit alpha: Xaut_0867; sarcosine oxidase, subunit beta: Xaut_0869; sarcosine oxidase, subunit delta: Xaut_0868; sarcosine oxidase, subunit gamma: Xaut_0866. Alternatively: Sarcosine + Tetrahydrofolate + Oxygen <=> Glycine + 5,10-Methylenetetrahydrofolate + Hydrogen peroxide (R12967, EC 1.5.3.24). Catalysed by sarcosine oxidase, subunit alpha: Xaut_0867; sarcosine oxidase, subunit beta: Xaut_0869; sarcosine oxidase, subunit delta: Xaut_0868; sarcosine oxidase, subunit gamma: Xaut_0866.
Step 4: Glycine <=> L-Serine. 5,10-Methylenetetrahydrofolate + Glycine + H2O <=> Tetrahydrofolate + L-Serine (R00945, EC 2.1.2.1). Catalysed by glycine hydroxymethyltransferase: Xaut_0870, Xaut_4276.
Step 5: L-Serine => Pyruvate. L-Serine <=> Pyruvate + Ammonia (R00220, EC 4.3.1.17, 4.3.1.19). Catalysed by L-serine dehydratase: Xaut_0871; threonine dehydratase: Xaut_1506, Xaut_4110, Xaut_4294.

## Further reactions
  Aminoacetone => Methylglyoxal. Aminoacetone + H2O + Oxygen <=> Methylglyoxal + Ammonia + Hydrogen peroxide (R02529, EC 1.4.3.4). Catalysed by monoamine oxidase: Xaut_0102, Xaut_1419.
  Glycine => 5-Aminolevulinate. Succinyl-CoA + Glycine <=> 5-Aminolevulinate + CoA + CO2 (R00830, EC 2.3.1.37). Catalysed by 5-aminolevulinate synthase: Xaut_2126.
  L-Allothreonine => L-2-Amino-3-oxobutanoic acid. L-Allothreonine + NADP+ <=> L-2-Amino-3-oxobutanoic acid + NADPH + H+ (R10851, EC 1.1.1.381). Catalysed by 3-hydroxy acid dehydrogenase / malonic semialdehyde reductase: Xaut_2812.
  L-Threonine => 2-Oxobutanoate. L-Threonine <=> 2-Oxobutanoate + Ammonia (R00996, EC 4.3.1.19). Catalysed by threonine dehydratase: Xaut_1506, Xaut_4110, Xaut_4294.
  L-Serine => Phosphatidylserine. CDP-diacylglycerol + L-Serine <=> CMP + Phosphatidylserine (R01800, EC 2.7.8.8). Catalysed by CDP-diacylglycerol---serine O-phosphatidyltransferase: Xaut_4661.
  L-Serine => L-Tryptophan. L-Serine + Indoleglycerol phosphate <=> L-Tryptophan + D-Glyceraldehyde 3-phosphate + H2O (R02722, EC 4.2.1.20). Catalysed by tryptophan synthase alpha chain: Xaut_1695; tryptophan synthase beta chain: Xaut_1693.
  D-Glycerate <=> Hydroxypyruvate. D-Glycerate + NAD+ <=> Hydroxypyruvate + NADH + H+ (R01388, EC 1.1.1.29, 1.1.1.81). Catalysed by glycerate dehydrogenase: Xaut_1534; glyoxylate/hydroxypyruvate reductase: Xaut_2571.
  D-Glycerate <=> Hydroxypyruvate. D-Glycerate + NADP+ <=> Hydroxypyruvate + NADPH + H+ (R01392, EC 1.1.1.79, 1.1.1.81). Catalysed by glyoxylate/hydroxypyruvate reductase: Xaut_2571.
  D-Glycerate => 2-Phospho-D-glycerate. D-Glycerate + ATP <=> 2-Phospho-D-glycerate + ADP (R08572, EC 2.7.1.165). Catalysed by glycerate 2-kinase: Xaut_3104.
  2-Phospho-D-glycerate <=> 3-Phospho-D-glycerate (R01518, EC 5.4.2.11). Catalysed by 2,3-bisphosphoglycerate-dependent phosphoglycerate mutase: Xaut_0360.

## Modules complete in this genome
  Serine biosynthesis, glycerate-3P => serine (M00020)
  Threonine biosynthesis, aspartate => homoserine => threonine (M00018)
  Glycine cleavage system (M00621)
